MapMan bin: Protein biosynthesis > translation elongation > eEF2 mRNA-translocation factor activity
Species: Pisum sativum
Database: MapMan bin assignment (PLAZA 5.0)
Identifier: 17.5.2
Parent bin: Protein biosynthesis > translation elongation
Child terms with annotated genes: Protein biosynthesis > translation elongation > eEF2 mRNA-translocation factor activity > regulatory eEF2 diphthamide-modification (9)

Protein biosynthesis > translation elongation > eEF2 mRNA-translocation factor activity > regulatory eEF2 diphthamide-modification (9):
- Psat6g034120
- Psat0s769g0120
- Psat7g173600
- Psat3g087440
- Psat2g007040
- Psat5g013440
- Psat7g207880
- Psat5g230280
- Psat6g129200
